L-cysteine biosynthesis in Micromonospora citrea

Class: Amino-acid biosynthesis. Proteins placed by automatic annotation (unreviewed entries).

Sub-pathway: L-cysteine from L-homocysteine and L-serine
Step 1 of 2: cystathionine beta-synthase (EC 4.2.1.22). Genes: GA0070606_2295 (A0A1C6UKL3)
  L-homocysteine + L-serine = L,L-cystathionine + H2O [RHEA:10112]
